Polyprenyl Metabolism in Pontibaca methylaminivorans DSM 21219
Subsystem of EMBL GEMs Pontibaca methylaminivorans DSM 21219, a genome-scale metabolic model of Pontibaca methylaminivorans DSM 21219. It holds 5 reactions and 2 genes.
The model file names no subsystems; reactions are grouped by the subsystem or pathway that their identifiers have in BiGG, VMH, KEGG or MetaCyc, so a group may be only a fragment of its pathway.

1. DCPDPS
   Farnesyl diphosphate + 7 Isopentenyl diphosphate -> 7 Diphosphate + (E,E,E,E,E,E,E,Z,Z) Decaprenyl diphosphate  (cytosol)

2. UDPDPS2
   Isopentenyl diphosphate + (E,E,E,E,E,E,E,Z,Z) Decaprenyl diphosphate -> Diphosphate + Undecaprenyl diphosphate  (cytosol)
   Genes: WP_076647119.1

3. Decaprenyl synthase, EC 2.5.1.91
   Farnesyl diphosphate + 7 Isopentenyl diphosphate -> 7 Diphosphate + All trans Decaprenyl diphosphate  (cytosol)
   Genes: WP_076647119.1

4. Undecaprenyl-diphosphate synthase
   Isopentenyl diphosphate + All trans Decaprenyl diphosphate -> Diphosphate + Undecaprenyl diphosphate  (cytosol)
   Genes: WP_076647119.1

5. 2C-methyl-D-erythritol 2,4 cyclodiphosphate dehydratase
   2-C-methyl-D-erythritol 2,4-cyclodiphosphate + H+ -> 1-hydroxy-2-methyl-2-(E)-butenyl 4-diphosphate + H2O  (cytosol)
   Genes: WP_076649894.1